Galactose metabolism in Takifugu flavidus

Class: Carbohydrate metabolism. Proteins placed by automatic annotation (unreviewed entries).

Member: aldose 1-epimerase (EC 5.1.3.3). Genes: D4764_0096800 (A0A5C6MGC2)
  alpha-D-glucose = beta-D-glucose [RHEA:10264]
  alpha-D-galactose = beta-D-galactose [RHEA:28675]
Member: UDP-glucose--hexose-1-phosphate uridylyltransferase (EC 2.7.7.12). Genes: D4764_20G0006020 (A0A5C6NKG0)
  alpha-D-galactose 1-phosphate + UDP-alpha-D-glucose = alpha-D-glucose 1-phosphate + UDP-alpha-D-galactose [RHEA:13989]
Member: UDP-glucose 4-epimerase (EC 5.1.3.2); UDP-N-acetylglucosamine 4-epimerase (EC 5.1.3.7). Genes: D4764_16G0008130 (A0A5C6NZP9)
  UDP-alpha-D-glucose = UDP-alpha-D-galactose [RHEA:22168]
  UDP-N-acetyl-alpha-D-glucosamine = UDP-N-acetyl-alpha-D-galactosamine [RHEA:20517]
